Protein homeostasis > proteolysis > threonine-type peptidase activities
Aquilegia oxysepala, MapMan bin assignment (PLAZA 5.0)

Identifier: 19.4.4
Parent bin: Protein homeostasis > proteolysis
Child terms with annotated genes: Protein homeostasis > proteolysis > threonine-type peptidase activities > T3-class gamma-glutamyl transpeptidase (GGT) (3)

Protein homeostasis > proteolysis > threonine-type peptidase activities > T3-class gamma-glutamyl transpeptidase (GGT) (3):
Aqoxy5G00982, Aqoxy6G00505, Aqoxy7G03957
